Organism: Methylosinus trichosporium OB3b. Proteins placed by automatic annotation (unreviewed entries).

Member: enoyl-[acyl-carrier-protein] reductase (NADH) (EC 1.3.1.9). Genes: CQW49_09320 (A0A2D2CZC3), CQW49_16835 (A0A2D2D2Z5)
  a 2,3-saturated acyl-[ACP] + NAD(+) = a (2E)-enoyl-[ACP] + NADH + H(+) [RHEA:10240]
Member: beta-ketoacyl-[acyl-carrier-protein] synthase III (EC 2.3.1.180). Genes: fabH (CQW49_03730, A0A2D2CWI8), fabH (CQW49_15715, A0A2D2D2H2)
  malonyl-[ACP] + acetyl-CoA + H(+) = 3-oxobutanoyl-[ACP] + CO2 + CoA [RHEA:12080]
Member: 3-hydroxyacyl-[acyl-carrier-protein] dehydratase (EC 4.2.1.59); trans-2-decenoyl-[acyl-carrier-protein] isomerase (EC 5.3.3.14). Genes: fabA (CQW49_09310, A0A2D2CZC4)
  a (3R)-hydroxyacyl-[ACP] = a (2E)-enoyl-[ACP] + H2O [RHEA:13097]
  (3R)-hydroxydecanoyl-[ACP] = (2E)-decenoyl-[ACP] + H2O [RHEA:41860]
  (2E)-decenoyl-[ACP] = (3Z)-decenoyl-[ACP] [RHEA:23568]
Member: 3-oxoacyl-[acyl-carrier-protein] reductase (EC 1.1.1.100). Genes: CQW49_17680 (A0A2D2D3F6)
  a (3R)-hydroxyacyl-[ACP] + NADP(+) = a 3-oxoacyl-[ACP] + NADPH + H(+) [RHEA:17397]
Member: beta-ketoacyl-[acyl-carrier-protein] synthase I (EC 2.3.1.41); beta-ketoacyl-[acyl-carrier-protein] synthase II (EC 2.3.1.179). Genes: fabF (CQW49_17690, A0A2D2D3F1)
  a fatty acyl-[ACP] + malonyl-[ACP] + H(+) = a 3-oxoacyl-[ACP] + holo-[ACP] + CO2 [RHEA:22836]
  (9Z)-hexadecenoyl-[ACP] + malonyl-[ACP] + H(+) = 3-oxo-(11Z)-octadecenoyl-[ACP] + holo-[ACP] + CO2 [RHEA:55040]
Other members. Genes: accB (CQW49_05020, A0A2D2CXB5), acpP (CQW49_17685, A0A2D2D3H4)

Pathway: fatty acid biosynthesis (lipid metabolism) in Methylosinus trichosporium OB3b.
